Enzyme classification > EC_4 lyases
Oryza alta, MapMan bin assignment (PLAZA 5.0)

Identifier: 50.4
Parent bin: Enzyme classification
Child terms with annotated genes: Enzyme classification > EC_4 lyases > EC_4.1 carbon-carbon lyase (1); Enzyme classification > EC_4 lyases > EC_4.2 carbon-oxygen lyase (41); Enzyme classification > EC_4 lyases > EC_4.3 carbon-nitrogen lyase (34); Enzyme classification > EC_4 lyases > EC_4.4 carbon-sulfur lyase (3)

Enzyme classification > EC_4 lyases > EC_4.1 carbon-carbon lyase (1):
- GWHGAZTO035301

Enzyme classification > EC_4 lyases > EC_4.2 carbon-oxygen lyase (41):
- GWHGAZTO001530
- GWHGAZTO001531
- GWHGAZTO002452
- GWHGAZTO003298
- GWHGAZTO003801
- GWHGAZTO004256
- GWHGAZTO005853
- GWHGAZTO007603
- GWHGAZTO007604
- GWHGAZTO008953
- GWHGAZTO016486
- GWHGAZTO018304
- GWHGAZTO023098
- GWHGAZTO023099
- GWHGAZTO024148
- GWHGAZTO028989
- GWHGAZTO031379
- GWHGAZTO031381
- GWHGAZTO036819
- GWHGAZTO036822
- GWHGAZTO055645
- GWHGAZTO056156
- GWHGAZTO056157
- GWHGAZTO056588
- GWHGAZTO060014
- GWHGAZTO060015
- GWHGAZTO061304
- GWHGAZTO061472
- GWHGAZTO069355
- GWHGAZTO074316
- GWHGAZTO074317
- GWHGAZTO074327
- GWHGAZTO074328
- GWHGAZTO074331
- GWHGAZTO078624
- GWHGAZTO078632
- GWHGAZTO078640
- GWHGAZTO081070
- GWHGAZTO082799
- GWHGAZTO085708
- GWHGAZTO093478

Enzyme classification > EC_4 lyases > EC_4.3 carbon-nitrogen lyase (34):
- GWHGAZTO001654
- GWHGAZTO004565
- GWHGAZTO009623
- GWHGAZTO010390
- GWHGAZTO011667
- GWHGAZTO013634
- GWHGAZTO023228
- GWHGAZTO024281
- GWHGAZTO026695
- GWHGAZTO026696
- GWHGAZTO044400
- GWHGAZTO044403
- GWHGAZTO044409
- GWHGAZTO045009
- GWHGAZTO048720
- GWHGAZTO049706
- GWHGAZTO051090
- GWHGAZTO056929
- GWHGAZTO061919
- GWHGAZTO062595
- GWHGAZTO065564
- GWHGAZTO076601
- GWHGAZTO076602
- GWHGAZTO088449
- GWHGAZTO091902
- GWHGAZTO091904
- GWHGAZTO091905
- GWHGAZTO091907
- GWHGAZTO092526
- GWHGAZTO093734
- GWHGAZTO093736
- GWHGAZTO095317
- GWHGAZTO097534
- GWHGAZTO097540

Enzyme classification > EC_4 lyases > EC_4.4 carbon-sulfur lyase (3):
GWHGAZTO053646, GWHGAZTO082993, GWHGAZTO085654
